Organism: Gambusia affinis. Proteins placed by automatic annotation (unreviewed entries).

Member: aminocarboxymuconate-semialdehyde decarboxylase (EC 4.1.1.45). Genes: CCH79_00002980 (A0A315W9A3)
  (2Z,4Z)-2-amino-3-carboxymuconate 6-semialdehyde + H(+) = 2-aminomuconate 6-semialdehyde + CO2 [RHEA:16557]

Pathway: quinolate metabolism (secondary metabolite metabolism) in Gambusia affinis.
